# RNA biosynthesis > transcriptional regulation > B3  transcription factor superfamily > transcription factor (REM)

Organism: Aegilops tauschii
Source: MapMan bin assignment (PLAZA 5.0)

Genes assigned to this bin (16):
AET1Gv20191400 AET1Gv20720000 AET2Gv20294700 AET2Gv20314200 AET2Gv20331800 AET3Gv20357900 AET4Gv20168800 AET4Gv20169600 AET4Gv20725800 AET5Gv20185600 AET5Gv20187900 AET5Gv21147300 AET5Gv21148000 AET6Gv20061000 AET7Gv20147300 AET7Gv20464300

Identifier: 15.5.5.2
Parent bin: RNA biosynthesis > transcriptional regulation > B3  transcription factor superfamily
